Pentose phosphate pathway in Virgibacillus siamensis Marseille P2607
Subsystem of EMBL GEMs Virgibacillus siamensis Marseille P2607, a genome-scale metabolic model of Virgibacillus siamensis Marseille P2607. It holds 11 reactions and 14 genes.
The model file names no subsystems; reactions are grouped by the subsystem or pathway that their identifiers have in BiGG, VMH, KEGG or MetaCyc, so a group may be only a fragment of its pathway.

1. 2-dehydro-3-deoxy-phosphogluconate aldolase (EDA), EC 4.1.2.55
   2-Dehydro-3-deoxy-D-gluconate 6-phosphate → Glyceraldehyde 3-phosphate + Pyruvate  (cytosol)
   Genes: WP_077325575.1 or WP_077328370.1

2. Transaldolase (TALA), EC 2.2.1.2
   Glyceraldehyde 3-phosphate + Sedoheptulose 7-phosphate ⇌ D-Erythrose 4-phosphate + D-Fructose 6-phosphate  (cytosol)
   Genes: WP_077330360.1

3. Sedoheptulose 1,7-bisphosphate D-glyceraldehyde-3-phosphate-lyase (FBA3), EC 4.1.2.13
   Sedoheptulose 1,7-bisphosphate ⇌ Dihydroxyacetone phosphate + D-Erythrose 4-phosphate  (cytosol)
   Genes: WP_077328979.1

4. Transketolase (TKT2), EC 2.2.1.1
   D-Erythrose 4-phosphate + D-Xylulose 5-phosphate ⇌ D-Fructose 6-phosphate + Glyceraldehyde 3-phosphate  (cytosol)
   Genes: WP_077326437.1 or WP_077328474.1

5. Transketolase (TKT1), EC 2.2.1.1
   Alpha-D-Ribose 5-phosphate + D-Xylulose 5-phosphate ⇌ Glyceraldehyde 3-phosphate + Sedoheptulose 7-phosphate  (cytosol)
   Genes: WP_077326437.1 or WP_077328474.1

6. Phosphofructokinase (s7p) (PFK_3), EC 2.7.1.11
   ATP + Sedoheptulose 7-phosphate → ADP + H+ + Sedoheptulose 1,7-bisphosphate  (cytosol)
   Genes: WP_077328914.1

7. Sedoheptulose-bisphosphatase (SBP), EC 3.1.3.37
   H2O + Sedoheptulose 1,7-bisphosphate → Phosphate + Sedoheptulose 7-phosphate  (cytosol)
   Genes: WP_077329370.1

8. Glucose 6 phosphate isomerase (G6PI), EC 5.3.1.9
   D-Glucose 6-phosphate ⇌ Beta D glucose 6 phosphate  (cytosol)
   Genes: WP_077327703.1

9. Phosphogluconate dehydrogenase (GND), EC 1.1.1.44
   6-Phospho-D-gluconate + NADP+ → CO2 + NADPH + D-Ribulose 5-phosphate  (cytosol)
   Genes: WP_077325569.1

10. Ribulose 5-phosphate 3-epimerase (RPE), EC 5.1.3.1
   D-Ribulose 5-phosphate ⇌ D-Xylulose 5-phosphate  (cytosol)
   Genes: WP_077326102.1

11. Ribose-5-phosphate isomerase (RPI), EC 5.3.1.6
   Alpha-D-Ribose 5-phosphate ⇌ D-Ribulose 5-phosphate  (cytosol)
   Genes: WP_077325281.1 or WP_077328700.1 or WP_077329346.1